Pathway: Ribosome - Leptolyngbya boryana
KEGG pathway lbo03010
Organism: Leptolyngbya boryana (Prokaryotes > Bacteria > Cyanobacteriota > Leptolyngbya)
Derived from the reference map by orthology, which does not show that the pathway is active here.
Class: Genetic Information Processing > Translation

## Genes
* LBWT_2110: 16S ribosomal RNA [K01977]
* LBWT_21910: 16S ribosomal RNA [K01977]
* LBWT_30210: 16S ribosomal RNA [K01977]
* LBWT_2140: 23S ribosomal RNA [K01980]
* LBWT_21870: 23S ribosomal RNA [K01980]
* LBWT_30170: 23S ribosomal RNA [K01980]
* LBWT_2160: 5S ribosomal RNA [K01985]
* LBWT_21860: 5S ribosomal RNA [K01985]
* LBWT_30160: 5S ribosomal RNA [K01985]
* LBWT_12960: 30S ribosomal protein S1P [K02945]
* LBWT_2490: 30S ribosomal protein S1 [K02945]
* LBWT_3890: ribosomal protein S2 [K02967]
* LBWT_49190: 30S ribosomal protein S3 [K02982]
* LBWT_34150: SSU ribosomal protein S4P [K02986]
* LBWT_49290: SSU ribosomal protein S5P [K02988]
* LBWT_42170: 30S ribosomal protein S6 [K02990]
* LBWT_33000: 30S ribosomal protein S7 [K02992]
* LBWT_49260: 30S ribosomal protein S8 [K02994]
* LBWT_18290: ribosomal protein S9 [K02996]
* LBWT_32950: ribosomal protein S10, bacterial/organelle [K02946]
* LBWT_18240: 30S ribosomal protein S11 [K02948]
* LBWT_33010: 30S ribosomal protein S12 [K02950]
* LBWT_18230: 30S ribosomal protein S13 [K02952]
* LBWT_19000: 30S ribosomal protein S14 [K02954]
* LBWT_45540: ribosomal protein S15 [K02956]
* LBWT_28820: SSU ribosomal protein S16P [K02959]
* LBWT_49220: 30S ribosomal protein S17 [K02961]
* LBWT_15510: 30S ribosomal protein S18 [K02963]
* LBWT_49170: ribosomal protein S19, bacterial/organelle [K02965]
* LBWT_350: 30S ribosomal protein S20 [K02968]
* LBWT_3630: SSU ribosomal protein S21P [K02970]
* LBWT_430: ribosomal protein S21 [K02970]
* LBWT_47530: Plastid and cyanobacterial ribosomal protein (PSRP-3 / Ycf65) [K19032]
* LBWT_34770: 50S ribosomal protein L1 [K02863]
* LBWT_49160: 50S ribosomal protein L2 [K02886]
* LBWT_49130: 50S ribosomal protein L3 [K02906]
* LBWT_49140: 50S ribosomal protein L4, bacterial/organelle [K02926]
* LBWT_49250: 50S ribosomal protein L5 [K02931]
* LBWT_49270: ribosomal protein L6, bacterial type [K02933]
* LBWT_3460: 50S ribosomal protein L9 [K02939]
* LBWT_34760: 50S ribosomal protein L10 [K02864]
* LBWT_34780: LSU ribosomal protein L11P [K02867]
* LBWT_34750: 50S ribosomal protein L7/L12 [K02935]
* LBWT_18280: 50S ribosomal protein L13 [K02871]
* LBWT_49230: 50S ribosomal protein L14 [K02874]
* LBWT_49300: 50S ribosomal protein L15 [K02876]
* LBWT_49200: ribosomal protein L16, bacterial/organelle [K02878]
* LBWT_18260: 50S ribosomal protein L17 [K02879]
* LBWT_49280: 50S ribosomal protein L18 [K02881]
* LBWT_34820: ribosomal protein L19 [K02884]
* LBWT_34610: 50S ribosomal protein L20 [K02887]
* LBWT_36110: 50S ribosomal protein L21 [K02888]
* LBWT_49180: ribosomal protein L22 [K02890]
* LBWT_49150: ribosomal protein L23 [K02892]
* LBWT_49240: 50S ribosomal protein L24 [K02895]
* LBWT_4080: LSU ribosomal protein L25P [K02897]
* LBWT_36100: LSU ribosomal protein L27P [K02899]
* LBWT_47470: 50S ribosomal protein L28 [K02902]
* LBWT_49210: 50S ribosomal protein L29 [K02904]
* LBWT_18300: LSU ribosomal protein L31P [K02909]
* LBWT_29520: 50S ribosomal protein L32 [K02911]
* LBWT_1960: ribosomal protein L34, bacterial type [K02914]
* LBWT_34620: ribosomal protein L35 [K02916]
